Galactose metabolism - Clavispora lusitaniae CBS 6936
KEGG pathway clus00052
Organism: Clavispora lusitaniae CBS 6936 (Eukaryotes > Fungi > Ascomycetes > Pichiomycetes)
Genes are placed on KEGG's reference pathway by orthology. The organism may not use every step.
Class: Metabolism > Carbohydrate metabolism

Galactose degradation, Leloir pathway, galactose => alpha-D-glucose-1P (module M00632, complete in this genome)
1) D-Galactose => alpha-D-Galactose. Reaction R10619. No gene is listed for this step.
2) alpha-D-Galactose => alpha-D-Galactose 1-phosphate. ATP + alpha-D-Galactose <=> ADP + alpha-D-Galactose 1-phosphate (R01092, EC 2.7.1.6). Catalysed by galactokinase: A9F13_02g00088.
3) alpha-D-Galactose 1-phosphate + UDP-glucose <=> UDP-alpha-D-galactose + D-Glucose 1-phosphate. UDP-glucose + alpha-D-Galactose 1-phosphate <=> D-Glucose 1-phosphate + UDP-alpha-D-galactose (R00955, EC 2.7.7.12). Catalysed by UDPglucose--hexose-1-phosphate uridylyltransferase: A9F13_02g00121.
4) UDP-alpha-D-galactose <=> UDP-glucose. UDP-glucose <=> UDP-alpha-D-galactose (R00291, EC 5.1.3.2). Catalysed by UDP-glucose 4-epimerase: A9F13_02g00099.

Further reactions
D-Tagatose 6-phosphate <=> D-Tagatose 1,6-bisphosphate. D-Tagatose 6-phosphate + ATP <=> D-Tagatose 1,6-bisphosphate + ADP (R03236, EC 2.7.1.11). Catalysed by 6-phosphofructokinase 1: A9F13_09g00352, A9F13_21g00594.
D-Tagatose 6-phosphate <=> D-Tagatose 1,6-bisphosphate. CTP + D-Tagatose 6-phosphate <=> CDP + D-Tagatose 1,6-bisphosphate (R03237, EC 2.7.1.11). Catalysed by 6-phosphofructokinase 1: A9F13_09g00352, A9F13_21g00594.
D-Tagatose 6-phosphate <=> D-Tagatose 1,6-bisphosphate. UTP + D-Tagatose 6-phosphate <=> UDP + D-Tagatose 1,6-bisphosphate (R03238, EC 2.7.1.11). Catalysed by 6-phosphofructokinase 1: A9F13_09g00352, A9F13_21g00594.
D-Tagatose 6-phosphate <=> D-Tagatose 1,6-bisphosphate. ITP + D-Tagatose 6-phosphate <=> IDP + D-Tagatose 1,6-bisphosphate (R03239, EC 2.7.1.11). Catalysed by 6-phosphofructokinase 1: A9F13_09g00352, A9F13_21g00594.
alpha-D-Glucose <=> alpha-D-Glucose 6-phosphate. ATP + alpha-D-Glucose <=> ADP + alpha-D-Glucose 6-phosphate (R01786, EC 2.7.1.1). Catalysed by hexokinase: A9F13_02g01881, A9F13_16g00077, A9F13_18g00264.
Sucrose => D-Glucose + D-Fructose. Sucrose + H2O <=> D-Fructose + D-Glucose (R00801, EC 3.2.1.20). Catalysed by alpha-glucosidase: A9F13_01g07150.
D-Glucose 1-phosphate <=> UDP-glucose. UTP + D-Glucose 1-phosphate <=> Diphosphate + UDP-glucose (R00289, EC 2.7.7.9). Catalysed by UTP--glucose-1-phosphate uridylyltransferase: A9F13_12g01969.
D-Glucose 1-phosphate <=> alpha-D-Glucose 6-phosphate (R00959, EC 5.4.2.2). Catalysed by phosphoglucomutase: A9F13_08g00176, A9F13_08g02288.

Modules complete in this genome
Galactose degradation, Leloir pathway, galactose => alpha-D-glucose-1P (M00632)
UDP-Gal biosynthesis, Gal => UDP-Gal (M00554)
